# alpha-Linolenic acid metabolism - Geodermatophilus obscurus
KEGG pathway gob00592
Organism: Geodermatophilus obscurus (Prokaryotes > Bacteria > Actinomycetota > Geodermatophilus)
The steps and any description are KEGG's general ones. This genome's genes are matched to them by orthology.
Class: Metabolism > Lipid metabolism

[Reactions]
  OPC8-CoA => trans-2-Enoyl-OPC8-CoA. OPC8-CoA + FAD <=> trans-2-Enoyl-OPC8-CoA + FADH2 (R07888, EC 1.3.3.6). Catalysed by acyl-CoA oxidase: Gobs_0304.
  3-Oxo-OPC8-CoA => OPC6-CoA. OPC6-CoA + Acetyl-CoA <=> CoA + 3-Oxo-OPC8-CoA (R07891, EC 2.3.1.16). Catalysed by acetyl-CoA acyltransferase: Gobs_0031, Gobs_1886.
  OPC6-CoA => trans-2-Enoyl-OPC6-CoA. OPC6-CoA + FAD <=> trans-2-Enoyl-OPC6-CoA + FADH2 (R07892, EC 1.3.3.6). Catalysed by acyl-CoA oxidase: Gobs_0304.
  3-Oxo-OPC6-CoA => OPC4-CoA. OPC4-CoA + Acetyl-CoA <=> CoA + 3-Oxo-OPC6-CoA (R07895, EC 2.3.1.16). Catalysed by acetyl-CoA acyltransferase: Gobs_0031, Gobs_1886.
  OPC4-CoA => trans-2-Enoyl-OPC4-CoA. OPC4-CoA + FAD <=> trans-2-Enoyl-OPC4-CoA + FADH2 (R07896, EC 1.3.3.6). Catalysed by acyl-CoA oxidase: Gobs_0304.
  3-Oxo-OPC4-CoA => (+)-7-Isojasmonic acid CoA. (+)-7-Isojasmonic acid CoA + Acetyl-CoA <=> CoA + 3-Oxo-OPC4-CoA (R07899, EC 2.3.1.16). Catalysed by acetyl-CoA acyltransferase: Gobs_0031, Gobs_1886.
